A KEGG organism pathway
Organism: Parabacteroides faecis (Prokaryotes > Bacteria > Bacteroidota > Parabacteroides)
The steps and any description are KEGG's general ones. This genome's genes are matched to them by orthology.

Reactions:
- 1-Acyl-sn-glycerol 3-phosphate => Phosphatidate. Phosphatidate + CoA <=> 1-Acyl-sn-glycerol 3-phosphate + Acyl-CoA (R02241, EC 2.3.1.51). Catalysed by 1-acyl-sn-glycerol-3-phosphate acyltransferase: NXY11_18050, NXY11_26800.
- Glycerol => sn-Glycerol 3-phosphate. ATP + Glycerol <=> ADP + sn-Glycerol 3-phosphate (R00847, EC 2.7.1.30). Catalysed by glycerol kinase: glpK (NXY11_04775).
- 1,2-Diacyl-sn-glycerol => Phosphatidate. ATP + 1,2-Diacyl-sn-glycerol <=> ADP + Phosphatidate (R02240, EC 2.7.1.107). Catalysed by diacylglycerol kinase (ATP): NXY11_01475.
- Digalactosyl-diacylglycerol => 1,2-Diacyl-3-beta-D-galactosyl-sn-glycerol. Digalactosyl-diacylglycerol + H2O <=> 1,2-Diacyl-3-beta-D-galactosyl-sn-glycerol + D-Galactose (R04470, EC 3.2.1.22). Catalysed by alpha-galactosidase: NXY11_22315, NXY11_22320, NXY11_08735, NXY11_20700, NXY11_22335.
- Glycerone => Glycerone phosphate. Phosphoenolpyruvate + Glycerone <=> Pyruvate + Glycerone phosphate (R01012, EC 2.7.1.121). Catalysed by phosphoenolpyruvate---glycerone phosphotransferase subunit DhaK: NXY11_10315; phosphoenolpyruvate---glycerone phosphotransferase subunit DhaL: NXY11_10310.
- D-Glycerate => 2-Phospho-D-glycerate. D-Glycerate + ATP <=> 2-Phospho-D-glycerate + ADP (R08572, EC 2.7.1.165). Catalysed by glycerate 2-kinase: NXY11_13815.
- Glycerol <=> D-Glyceraldehyde. Glycerol + NADP+ <=> D-Glyceraldehyde + NADPH + H+ (R01041, EC 1.1.1.2). Catalysed by alcohol dehydrogenase (NADP+): NXY11_18260.

This pathway is Glycerolipid metabolism - Parabacteroides faecis.
KEGG pathway pfai00561
Class: Metabolism > Lipid metabolism
